NAD(+) biosynthesis in Streptomyces himalayensis subsp. aureolus

Class: Cofactor biosynthesis. Proteins placed by automatic annotation (unreviewed entries).

Sub-pathway: nicotinate D-ribonucleotide from nicotinate
Step 1 of 1: nicotinate phosphoribosyltransferase (EC 6.3.4.21). Genes: H1V43_03195 (A0A7W2CWI5)
  5-phospho-alpha-D-ribose 1-diphosphate + nicotinate + ATP + H2O = nicotinate beta-D-ribonucleotide + ADP + phosphate + diphosphate [RHEA:36163]

Sub-pathway: quinolinate from L-kynurenine
Step 2 of 3: kynureninase (EC 3.7.1.3). Genes: kynU (H1V43_36285, A0A7W2D8K7)
  3-hydroxy-L-kynurenine + H2O = 3-hydroxyanthranilate + L-alanine + H(+) [RHEA:25143]
  L-kynurenine + H2O = anthranilate + L-alanine + H(+) [RHEA:16813]

Sub-pathway: quinolinate from iminoaspartate
Step 1 of 1: quinolinate synthase (EC 2.5.1.72). Genes: nadA (H1V43_02165, A0A7W2HDS6)
  iminosuccinate + dihydroxyacetone phosphate = quinolinate + phosphate + 2 H2O + H(+) [RHEA:25888]

Sub-pathway: nicotinate D-ribonucleotide from quinolinate
Step 1 of 1: nicotinate-nucleotide diphosphorylase (carboxylating) (EC 2.4.2.19). Genes: H1V43_21695 (A0A7W2D357)
  nicotinate beta-D-ribonucleotide + CO2 + diphosphate = quinolinate + 5-phospho-alpha-D-ribose 1-diphosphate + 2 H(+) [RHEA:12733]

Sub-pathway: deamido-NAD(+) from nicotinate D-ribonucleotide
Step 1 of 1: nicotinate-nucleotide adenylyltransferase (EC 2.7.7.18). Genes: nadD (H1V43_10620, A0A7W2CZB5)
  nicotinate beta-D-ribonucleotide + ATP + H(+) = deamido-NAD(+) + diphosphate [RHEA:22860]

Sub-pathway: NAD(+) from deamido-NAD(+) (L-Gln route)
Step 1 of 1: NAD(+) synthase (glutamine-hydrolyzing) (EC 6.3.5.1). Genes: nadE (H1V43_26080, A0A7W2D4V7)
  deamido-NAD(+) + L-glutamine + ATP + H2O = L-glutamate + AMP + diphosphate + NAD(+) + H(+) [RHEA:24384]
